# Cell wall organisation

Organism: Lolium perenne
Source: MapMan bin assignment (PLAZA 5.0)

Cell wall organisation > cellulose (41):
V3.Lp_chr1_0G13220, V3.Lp_chr1_0G18310, V3.Lp_chr1_0G4680, V3.Lp_chr1_0G5580, V3.Lp_chr2_0G16404, V3.Lp_chr2_0G17474, V3.Lp_chr2_0G18532, V3.Lp_chr2_0G20726, V3.Lp_chr2_0G24248, V3.Lp_chr2_0G3198, V3.Lp_chr2_0G3352, V3.Lp_chr2_0G456, V3.Lp_chr2_0G5374, V3.Lp_chr2_0G5376, V3.Lp_chr2_0G7042, V3.Lp_chr2_0G7658, V3.Lp_chr3_0G11144, V3.Lp_chr3_0G17164, V3.Lp_chr3_0G6912, V3.Lp_chr4_0G11578, V3.Lp_chr4_0G17678, V3.Lp_chr4_0G17680, V3.Lp_chr4_0G1798, V3.Lp_chr4_0G21238, V3.Lp_chr4_0G29084,
V3.Lp_chr4_0G3078, V3.Lp_chr4_0G5266, V3.Lp_chr4_0G5270, V3.Lp_chr4_0G5886, V3.Lp_chr5_0G13150, V3.Lp_chr5_0G9820, V3.Lp_chr6_0G14316, V3.Lp_chr6_0G15104, V3.Lp_chr6_0G15322, V3.Lp_chr6_0G816, V3.Lp_chr7_0.1G2236, V3.Lp_chr7_0.1G2706, V3.Lp_chr7_0.1G3792, V3.Lp_chr7_0.1G6540, V3.Lp_chr7_0.1G6548, V3.Lp_scaffold_7580G4

Cell wall organisation > Casparian strip formation (4):
- V3.Lp_chr7_0.1G2364
- V3.Lp_chr7_0.1G8114
- V3.Lp_chr7_0.1G6448
- V3.Lp_chr6_0G18012

Cell wall organisation > hemicellulose (128):
- V3.Lp_chr4_0G22010
- V3.Lp_chr6_0G16876
- V3.Lp_chr4_0G21756
- V3.Lp_chr6_0G4538
- V3.Lp_chr6_0G14792
- V3.Lp_chr1_0G16500
- V3.Lp_chr4_0G19606
- V3.Lp_chr7_0.1G1940
- V3.Lp_chr6_0G16758
- V3.Lp_chr4_0G20150
- V3.Lp_chr7_0.1G1942
- V3.Lp_chr3_0G18400
- V3.Lp_chr6_0G7930
- V3.Lp_chr2_0G22120
- V3.Lp_chr6_0G5960
- V3.Lp_chr4_0G8116
- V3.Lp_chr2_0G7086
- V3.Lp_chr1_0G1870
- V3.Lp_chr4_0G2686
- V3.Lp_chr5_0G14098
- V3.Lp_chr2_0G19540
- V3.Lp_chr4_0G24978
- V3.Lp_chr6_0G19846
- V3.Lp_chr3_0G5122
- V3.Lp_chr5_0G8992
- V3.Lp_chr7_0.1G10984
- V3.Lp_chr2_0G3532
- V3.Lp_chr4_0G27332
- V3.Lp_chr2_0G4304
- V3.Lp_chr2_0G20722
- V3.Lp_chr1_0G6746
- V3.Lp_chr6_0G6020
- V3.Lp_chr7_0.1G1944
- V3.Lp_chr3_0G22862
- V3.Lp_chr4_0G23406
- V3.Lp_chr4_0G24386
- V3.Lp_chr3_0G4794
- V3.Lp_chr4_0G22148
- V3.Lp_chr4_0G28384
- V3.Lp_chr4_0G10712
- V3.Lp_chr3_0G19398
- V3.Lp_chr1_0G11992
- V3.Lp_chr1_0G5628
- V3.Lp_chr5_0G8690
- V3.Lp_chr6_0G16732
- V3.Lp_chr2_0G15046
- V3.Lp_chr3_0G4714
- V3.Lp_chr7_0.1G2360
- V3.Lp_chr5_0G4346
- V3.Lp_chr7_0.1G7740
- V3.Lp_chr1_0G11674
- V3.Lp_chr2_0G5942
- V3.Lp_chr1_0G17208
- V3.Lp_chr1_0G19306
- V3.Lp_chr1_0G18016
- V3.Lp_chr6_0G16724
- V3.Lp_chr1_0G5342
- V3.Lp_chr3_0G18136
- V3.Lp_chr5_0G9182
- V3.Lp_chr2_0G7092
- V3.Lp_scaffold_621G46
- V3.Lp_chr2_0G12360
- V3.Lp_chr4_0G19756
- V3.Lp_chr3_0G22858
- V3.Lp_chr3_0G14268
- V3.Lp_chr3_0G17268
- V3.Lp_chr7_0.1G8560
- V3.Lp_chr7_0.1G5518
- V3.Lp_chr2_0G7078
- V3.Lp_chr2_0G8784
- V3.Lp_chr4_0G15992
- V3.Lp_chr4_0G22272
- V3.Lp_chr7_0.1G1952
- V3.Lp_chr4_0G2702
- V3.Lp_chr3_0G21174
- V3.Lp_chr6_0G10156
- V3.Lp_chr7_0.1G6416
- V3.Lp_chr4_0G16910
- V3.Lp_chr4_0G22012
- V3.Lp_chr3_0G21146
- V3.Lp_chr1_0G6724
- V3.Lp_chr7_0.1G9914
- V3.Lp_chr4_0G28350
- V3.Lp_chr2_0G7132
- V3.Lp_chr3_0G21106
- V3.Lp_chr6_0G10006
- V3.Lp_chr6_0G10064
- V3.Lp_chr4_0G4672
- V3.Lp_chr6_0G3730
- V3.Lp_chr7_0.1G9648
- V3.Lp_chr2_0G19532
- V3.Lp_chr1_0G15740
- V3.Lp_chr3_0G21640
- V3.Lp_chr1_0G10648
- V3.Lp_chr7_0.1G1958
- V3.Lp_chr2_0G1686
- V3.Lp_chr4_0G2652
- V3.Lp_chr6_0G16730
- V3.Lp_chr4_0G18512
- V3.Lp_chr7_0.1G3134
- V3.Lp_chr2_0G16792
- V3.Lp_chr7_0.1G240
- V3.Lp_chr2_0G9054
- V3.Lp_chr3_0G18782
- V3.Lp_chr2_0G14318
- V3.Lp_chr4_0G26652
- V3.Lp_chr5_0G7726
- V3.Lp_chr3_0G14646
- V3.Lp_chr1_0G14012
- V3.Lp_chr7_0.1G242
- V3.Lp_chr7_0.1G5490
- V3.Lp_chr1_0G17386
- V3.Lp_chr5_0G15902
- V3.Lp_chr3_0G18402
- V3.Lp_chr1_0G12116
- V3.Lp_chr2_0G16786
- V3.Lp_chr3_0G24942
- V3.Lp_chr7_0.1G6818
- V3.Lp_chr1_0G6304
- V3.Lp_chr7_0.1G1956
- V3.Lp_chr3_0G24260
- V3.Lp_chr4_0G28734
- V3.Lp_chr7_0.1G1862
- V3.Lp_chr2_0G18276
- V3.Lp_chr5_0G12080
- V3.Lp_chr7_0.1G4284
- V3.Lp_chr2_0G584
- V3.Lp_chr4_0G2278

Cell wall organisation > pectin (126):
V3.Lp_chr2_0G14686, V3.Lp_chr4_0G22228, V3.Lp_chr4_0G20908, V3.Lp_chr4_0G88, V3.Lp_chr2_0G3390, V3.Lp_chr2_0G6582, V3.Lp_chr3_0G13686, V3.Lp_chr1_0G17650, V3.Lp_chr1_0G684, V3.Lp_chr4_0G3094, V3.Lp_chr6_0G11774, V3.Lp_chr1_0G19102, V3.Lp_chr4_0G21906, V3.Lp_chr5_0G17170, V3.Lp_chr4_0G21256, V3.Lp_chr2_0G5224, V3.Lp_chr5_0G13350, V3.Lp_chr7_0.1G9958, V3.Lp_chr7_0.1G1686, V3.Lp_chr1_0G9290, V3.Lp_chr3_0G17328, V3.Lp_chr2_0G3392, V3.Lp_chr3_0G21064, V3.Lp_chr5_0G8352, V3.Lp_chr4_0G10228,
V3.Lp_chr7_0.1G9204, V3.Lp_chr5_0G8566, V3.Lp_chr7_0.1G9260, V3.Lp_chr6_0G14104, V3.Lp_chr3_0G15346, V3.Lp_chr2_0G19450, V3.Lp_chr4_0G13722, V3.Lp_chr4_0G21592, V3.Lp_chr1_0G10754, V3.Lp_chr4_0G13878, V3.Lp_chr2_0G22542, V3.Lp_chr6_0G6808, V3.Lp_chr2_0G17748, V3.Lp_chr2_0G10772, V3.Lp_chr4_0G13058, V3.Lp_chr4_0G12988, V3.Lp_chr4_0G21198, V3.Lp_chr3_0G26114, V3.Lp_chr6_0G17858, V3.Lp_chr1_0G6218, V3.Lp_chr3_0G2068, V3.Lp_chr4_0G10238, V3.Lp_chr2_0G462, V3.Lp_chr4_0G25716, V3.Lp_chr6_0G14898,
V3.Lp_chr3_0G26052, V3.Lp_chr3_0G11190, V3.Lp_chr4_0G8004, V3.Lp_chr3_0G14648, V3.Lp_chr7_0.1G9080, V3.Lp_chr3_0G21166, V3.Lp_chr2_0G2914, V3.Lp_chr6_0G3458, V3.Lp_chr7_0.1G1420, V3.Lp_chr3_0G13652, V3.Lp_chr6_0G16216, V3.Lp_chr4_0G5440, V3.Lp_chr4_0G13970, V3.Lp_chr4_0G22938, V3.Lp_chr2_0G3618, V3.Lp_chr4_0G13854, V3.Lp_chr4_0G13648, V3.Lp_chr7_0.1G306, V3.Lp_chr6_0G14442, V3.Lp_chr7_0.1G3210, V3.Lp_chr1_0G19180, V3.Lp_chr3_0G12718, V3.Lp_chr6_0G16154, V3.Lp_chr6_0G9156, V3.Lp_chr2_0G22696,
V3.Lp_chr3_0G26108, V3.Lp_chr1_0G17752, V3.Lp_scaffold_636G28, V3.Lp_chr7_0.1G5290, V3.Lp_chr4_0G23046, V3.Lp_chr4_0G12596, V3.Lp_chr2_0G18274, V3.Lp_chr3_0G11188, V3.Lp_chr2_0G17020, V3.Lp_chr1_0G956, V3.Lp_chr1_0G8030, V3.Lp_chr1_0G15598, V3.Lp_chr3_0G26048, V3.Lp_chr4_0G12934, V3.Lp_chr3_0G9894, V3.Lp_chr2_0G22520, V3.Lp_chr1_0G5294, V3.Lp_chr3_0G26098, V3.Lp_chr2_0G17750, V3.Lp_chr4_0G3088, V3.Lp_chr7_0.1G7282, V3.Lp_chr2_0G22680, V3.Lp_chr5_0G15014, V3.Lp_chr2_0G4176, V3.Lp_chr5_0G11446,
V3.Lp_chr6_0G6954, V3.Lp_chr2_0G23276, V3.Lp_chr4_0G3080, V3.Lp_chr5_0G5634, V3.Lp_chr1_0G18102, V3.Lp_chr4_0G26468, V3.Lp_chr3_0G26092, V3.Lp_chr7_0.1G2920, V3.Lp_chr4_0G3084, V3.Lp_chr7_0.1G6100, V3.Lp_chr6_0G12158, V3.Lp_chr4_0G25614, V3.Lp_chr2_0G18914, V3.Lp_chr1_0G16486, V3.Lp_chr1_0G13354, V3.Lp_chr1_0G6504, V3.Lp_chr3_0G23222, V3.Lp_chr3_0G26104, V3.Lp_chr5_0G7798, V3.Lp_chr2_0G21018, V3.Lp_chr2_0G20570, V3.Lp_chr1_0G13840, V3.Lp_chr2_0G21874, V3.Lp_chr6_0G18258, V3.Lp_chr6_0G14106,
V3.Lp_chr7_0.1G784

Cell wall organisation > cell wall proteins (92):
V3.Lp_chr1_0G10288, V3.Lp_chr1_0G10516, V3.Lp_chr1_0G132, V3.Lp_chr1_0G14398, V3.Lp_chr1_0G15042, V3.Lp_chr1_0G17918, V3.Lp_chr1_0G4462, V3.Lp_chr1_0G4932, V3.Lp_chr1_0G6074, V3.Lp_chr1_0G6094, V3.Lp_chr1_0G6104, V3.Lp_chr1_0G7048, V3.Lp_chr2_0G10560, V3.Lp_chr2_0G10568, V3.Lp_chr2_0G10616, V3.Lp_chr2_0G11090, V3.Lp_chr2_0G11126, V3.Lp_chr2_0G11166, V3.Lp_chr2_0G11192, V3.Lp_chr2_0G11766, V3.Lp_chr2_0G1196, V3.Lp_chr2_0G13800, V3.Lp_chr2_0G15672, V3.Lp_chr2_0G15674, V3.Lp_chr2_0G19426,
V3.Lp_chr2_0G19548, V3.Lp_chr2_0G19872, V3.Lp_chr2_0G5900, V3.Lp_chr2_0G8698, V3.Lp_chr3_0G10462, V3.Lp_chr3_0G10708, V3.Lp_chr3_0G11254, V3.Lp_chr3_0G11564, V3.Lp_chr3_0G13216, V3.Lp_chr3_0G14494, V3.Lp_chr3_0G152, V3.Lp_chr3_0G17626, V3.Lp_chr3_0G17912, V3.Lp_chr3_0G17918, V3.Lp_chr3_0G22030, V3.Lp_chr3_0G2418, V3.Lp_chr3_0G8950, V3.Lp_chr4_0G16782, V3.Lp_chr4_0G17212, V3.Lp_chr4_0G18878, V3.Lp_chr4_0G21462, V3.Lp_chr4_0G2448, V3.Lp_chr4_0G24820, V3.Lp_chr4_0G24840, V3.Lp_chr4_0G25688,
V3.Lp_chr4_0G26084, V3.Lp_chr4_0G26090, V3.Lp_chr4_0G26092, V3.Lp_chr4_0G26140, V3.Lp_chr4_0G26146, V3.Lp_chr4_0G27130, V3.Lp_chr4_0G27136, V3.Lp_chr4_0G27396, V3.Lp_chr4_0G29764, V3.Lp_chr4_0G29766, V3.Lp_chr4_0G3350, V3.Lp_chr4_0G3376, V3.Lp_chr4_0G3402, V3.Lp_chr4_0G3928, V3.Lp_chr4_0G3932, V3.Lp_chr4_0G3946, V3.Lp_chr4_0G3952, V3.Lp_chr4_0G3954, V3.Lp_chr4_0G4136, V3.Lp_chr4_0G7786, V3.Lp_chr4_0G9258, V3.Lp_chr5_0G10242, V3.Lp_chr5_0G15286, V3.Lp_chr5_0G16004, V3.Lp_chr5_0G2292,
V3.Lp_chr5_0G4592, V3.Lp_chr6_0G12360, V3.Lp_chr6_0G14864, V3.Lp_chr6_0G2596, V3.Lp_chr6_0G7950, V3.Lp_chr6_0G7956, V3.Lp_chr6_0G8030, V3.Lp_chr7_0.1G10020, V3.Lp_chr7_0.1G10392, V3.Lp_chr7_0.1G11554, V3.Lp_chr7_0.1G136, V3.Lp_chr7_0.1G3570, V3.Lp_chr7_0.1G4390, V3.Lp_chr7_0.1G4888, V3.Lp_chr7_0.1G6154, V3.Lp_chr7_0.1G7530, V3.Lp_chr7_0.1G8786

Cell wall organisation > cell wall hydroxycinnamic acids (3):
V3.Lp_chr3_0G16010, V3.Lp_chr3_0G16004, V3.Lp_chr7_0.1G9028

Cell wall organisation > lignin (70):
V3.Lp_chr1_0G15056 V3.Lp_chr1_0G16528 V3.Lp_chr1_0G6512 V3.Lp_chr1_0G9448 V3.Lp_chr1_0G9720 V3.Lp_chr2_0G16764 V3.Lp_chr2_0G17606 V3.Lp_chr2_0G17844 V3.Lp_chr2_0G17846 V3.Lp_chr2_0G17848 V3.Lp_chr2_0G17852 V3.Lp_chr2_0G2268 V3.Lp_chr2_0G22956 V3.Lp_chr2_0G6930 V3.Lp_chr2_0G6964 V3.Lp_chr3_0G10148 V3.Lp_chr3_0G10150 V3.Lp_chr3_0G10162 V3.Lp_chr3_0G10186 V3.Lp_chr3_0G11958 V3.Lp_chr3_0G11960 V3.Lp_chr3_0G18740 V3.Lp_chr3_0G19974 V3.Lp_chr3_0G19980 V3.Lp_chr3_0G19992
V3.Lp_chr4_0G13388 V3.Lp_chr4_0G20534 V3.Lp_chr4_0G21570 V3.Lp_chr4_0G2250 V3.Lp_chr4_0G23176 V3.Lp_chr4_0G24278 V3.Lp_chr4_0G3734 V3.Lp_chr4_0G3736 V3.Lp_chr4_0G4748 V3.Lp_chr5_0G10000 V3.Lp_chr5_0G1016 V3.Lp_chr5_0G1020 V3.Lp_chr5_0G1118 V3.Lp_chr5_0G13010 V3.Lp_chr5_0G15210 V3.Lp_chr5_0G18478 V3.Lp_chr5_0G278 V3.Lp_chr5_0G982 V3.Lp_chr5_0G990 V3.Lp_chr6_0G11738 V3.Lp_chr6_0G18318 V3.Lp_chr6_0G19196 V3.Lp_chr6_0G19704 V3.Lp_chr6_0G19716 V3.Lp_chr6_0G19718
V3.Lp_chr6_0G19736 V3.Lp_chr6_0G19750 V3.Lp_chr6_0G19756 V3.Lp_chr6_0G5396 V3.Lp_chr6_0G5468 V3.Lp_chr6_0G5746 V3.Lp_chr6_0G6656 V3.Lp_chr6_0G6670 V3.Lp_chr6_0G6672 V3.Lp_chr7_0.1G1302 V3.Lp_chr7_0.1G1556 V3.Lp_chr7_0.1G3460 V3.Lp_chr7_0.1G3518 V3.Lp_chr7_0.1G3522 V3.Lp_chr7_0.1G5370 V3.Lp_chr7_0.1G6470 V3.Lp_chr7_0.1G6750 V3.Lp_chr7_0.1G8882 V3.Lp_scaffold_1337G2 V3.Lp_scaffold_2715G4

Cell wall organisation > callose (16):
V3.Lp_chr7_0.1G208 V3.Lp_chr3_0G14596 V3.Lp_chr3_0G24932 V3.Lp_chr2_0G7992 V3.Lp_chr4_0G27846 V3.Lp_chr3_0G17030 V3.Lp_chr6_0G8556 V3.Lp_chr7_0.1G12508 V3.Lp_chr7_0.1G10274 V3.Lp_chr4_0G27394 V3.Lp_chr4_0G29638 V3.Lp_chr3_0G11818 V3.Lp_chr2_0G6168 V3.Lp_chr2_0G8610 V3.Lp_chr7_0.1G6760 V3.Lp_chr4_0G27758

Cell wall organisation > sporopollenin (16):
- V3.Lp_chr7_0.1G7528
- V3.Lp_chr4_0G25660
- V3.Lp_chr3_0G5316
- V3.Lp_chr7_0.1G3788
- V3.Lp_chr7_0.1G10184
- V3.Lp_chr1_0G8666
- V3.Lp_chr1_0G8764
- V3.Lp_chr1_0G19302
- V3.Lp_chr2_0G13998
- V3.Lp_chr2_0G15624
- V3.Lp_chr4_0G16272
- V3.Lp_chr1_0G4536
- V3.Lp_chr4_0G25634
- V3.Lp_scaffold_672G30
- V3.Lp_chr5_0G13954
- V3.Lp_chr1_0G8762

Cell wall organisation > cutin and suberin (55):
- V3.Lp_chr1_0G10200
- V3.Lp_chr1_0G15060
- V3.Lp_chr1_0G428
- V3.Lp_chr1_0G5652
- V3.Lp_chr1_0G752
- V3.Lp_chr1_0G8306
- V3.Lp_chr1_0G8788
- V3.Lp_chr1_0G9932
- V3.Lp_chr2_0G15244
- V3.Lp_chr2_0G15512
- V3.Lp_chr2_0G17828
- V3.Lp_chr2_0G18224
- V3.Lp_chr2_0G20
- V3.Lp_chr2_0G3044
- V3.Lp_chr3_0G12630
- V3.Lp_chr3_0G14796
- V3.Lp_chr3_0G15106
- V3.Lp_chr3_0G15122
- V3.Lp_chr3_0G1598
- V3.Lp_chr3_0G19756
- V3.Lp_chr3_0G20844
- V3.Lp_chr3_0G20846
- V3.Lp_chr3_0G25856
- V3.Lp_chr3_0G26396
- V3.Lp_chr3_0G5874
- V3.Lp_chr3_0G6040
- V3.Lp_chr4_0G11282
- V3.Lp_chr4_0G23300
- V3.Lp_chr4_0G3888
- V3.Lp_chr5_0G11790
- V3.Lp_chr5_0G13244
- V3.Lp_chr5_0G18542
- V3.Lp_chr5_0G18552
- V3.Lp_chr5_0G18820
- V3.Lp_chr5_0G628
- V3.Lp_chr5_0G6460
- V3.Lp_chr6_0G11974
- V3.Lp_chr6_0G12040
- V3.Lp_chr6_0G12642
- V3.Lp_chr6_0G13132
- V3.Lp_chr6_0G19574
- V3.Lp_chr6_0G19576
- V3.Lp_chr6_0G19808
- V3.Lp_chr6_0G3530
- V3.Lp_chr6_0G5344
- V3.Lp_chr6_0G6484
- V3.Lp_chr7_0.1G11826
- V3.Lp_chr7_0.1G4114
- V3.Lp_chr7_0.1G4598
- V3.Lp_chr7_0.1G4716
- V3.Lp_chr7_0.1G4928
- V3.Lp_chr7_0.1G554
- V3.Lp_chr7_0.1G5940
- V3.Lp_chr7_0.1G8820
- V3.Lp_scaffold_6599G2

Identifier: 21
Child terms with annotated genes: Cell wall organisation > cellulose (41); Cell wall organisation > Casparian strip formation (4); Cell wall organisation > hemicellulose (128); Cell wall organisation > pectin (126); Cell wall organisation > cell wall proteins (92); Cell wall organisation > cell wall hydroxycinnamic acids (3); Cell wall organisation > lignin (70); Cell wall organisation > callose (16); Cell wall organisation > sporopollenin (16); Cell wall organisation > cutin and suberin (55)
